Organism: Lotus japonicus
Source: MapMan bin assignment (PLAZA 5.0)

Genes assigned to this bin (5):
Lj1g0018733, Lj2g0010696, Lj3g0019457, Lj4g0023875, Lj5g0018430

MapMan bin: Multi-process regulation > pyrophosphate homeostasis > cytosolic pyrophosphatase
Identifier: 27.6.1
Parent bin: Multi-process regulation > pyrophosphate homeostasis
